# Protein modification > phosphorylation > CAMK protein kinase superfamily > SNF1-related protein kinase (SnRK2)

Organism: Fragaria vesca
Source: MapMan bin assignment (PLAZA 5.0)

Genes assigned to this bin (9):
- FvH4_1g20310
- FvH4_5g20490
- FvH4_2g06910
- FvH4_5g28850
- FvH4_4g13050
- FvH4_5g36724
- FvH4_5g36723
- FvH4_5g36721
- FvH4_1g15440

Identifier: 18.4.5.2
Parent bin: Protein modification > phosphorylation > CAMK protein kinase superfamily
